Gut microbiome atlas model msp_0121: Lipoic acid metabolism
Organism: Oscillibacter sp. CAG:241 62 21 (metagenomic species pangenome msp_0121)
3 reactions.
The model file names no subsystems; reactions are grouped by the subsystem or pathway that their identifiers have in BiGG, VMH, KEGG or MetaCyc, so a group may be only a fragment of its pathway.

reaction | equation | compartment | EC | gene rule | PMID
ATP:lipoate adenylyltransferase | ATP + H+ + Lipoate <=> PPi + Lipoyl-AMP | cytosol | 2.7.7.63 | - | -
rxn07585 | Lipoyl-AMP + Apoprotein => AMP + H+ + Protein N6-(lipoyl)lysine | cytosol | 2.7.7.63 | - | -
protein N6-(octanoyl)lysine:sulfur sulfurtransferase | 2 S-Adenosyl-L-methionine + 2 S + Protein N6-(octanoyl)lysine => 2 L-Methionine + 2 5'-Deoxyadenosine + Protein N6-(lipoyl)lysine | cytosol | 2.8.1.8 | - | -